Isopentenyl diphosphate biosynthesis via DXP pathway in Amycolatopsis decaplanina DSM 44594

Class: Isoprenoid biosynthesis. Proteins placed by automatic annotation (unreviewed entries).

Sub-pathway: isopentenyl diphosphate from 1-deoxy-D-xylulose 5-phosphate
Step 1 of 6: 1-deoxy-D-xylulose-5-phosphate reductoisomerase (EC 1.1.1.267). Genes: dxr (H074_25065, M2Z4A9)
  2-C-methyl-D-erythritol 4-phosphate + NADP(+) = 1-deoxy-D-xylulose 5-phosphate + NADPH + H(+) [RHEA:13717]
Step 3 of 6: 4-(cytidine 5'-diphospho)-2-C-methyl-D-erythritol kinase (EC 2.7.1.148). Genes: ispE (H074_04169, M2XS13)
  4-CDP-2-C-methyl-D-erythritol + ATP = 4-CDP-2-C-methyl-D-erythritol 2-phosphate + ADP + H(+) [RHEA:18437]
Step 4 of 6: 2-C-methyl-D-erythritol 2,4-cyclodiphosphate synthase (EC 4.6.1.12). Genes: ispF (H074_03240, M2ZUC0)
  4-CDP-2-C-methyl-D-erythritol 2-phosphate = 2-C-methyl-D-erythritol 2,4-cyclic diphosphate + CMP [RHEA:23864]
Step 5 of 6: (E)-4-hydroxy-3-methylbut-2-enyl-diphosphate synthase (flavodoxin) (EC 1.17.7.3). Genes: ispG (H074_25055, M2X3T0)
  (2E)-4-hydroxy-3-methylbut-2-enyl diphosphate + oxidized [flavodoxin] + H2O + 2 H(+) = 2-C-methyl-D-erythritol 2,4-cyclic diphosphate + reduced [flavodoxin] [RHEA:43604]
Step 6 of 6: 4-hydroxy-3-methylbut-2-enyl diphosphate reductase (EC 1.17.7.4). Genes: ispH (H074_04894, M2XSF2)
  dimethylallyl diphosphate + 2 oxidized [2Fe-2S]-[ferredoxin] + H2O = (2E)-4-hydroxy-3-methylbut-2-enyl diphosphate + 2 reduced [2Fe-2S]-[ferredoxin] + 2 H(+) [RHEA:24825]
  isopentenyl diphosphate + 2 oxidized [2Fe-2S]-[ferredoxin] + H2O = (2E)-4-hydroxy-3-methylbut-2-enyl diphosphate + 2 reduced [2Fe-2S]-[ferredoxin] + 2 H(+) [RHEA:24488]
